Organism: Sphingomonas trueperi. Proteins placed by automatic annotation (unreviewed entries).

Sub-pathway: CDP-diacylglycerol from sn-glycerol 3-phosphate
Step 3 of 3: phosphatidate cytidylyltransferase (EC 2.7.7.41). Genes: GGR89_001546 (A0A7X5XYC1)
  a 1,2-diacyl-sn-glycero-3-phosphate + CTP + H(+) = a CDP-1,2-diacyl-sn-glycerol + diphosphate [RHEA:16229]

Pathway: CDP-diacylglycerol biosynthesis (phospholipid metabolism) in Sphingomonas trueperi.
